Sec pathway in Aquicella siphonis SGT-108

Genome GCF_902459485.1 (Gammaproteobacteria); 8 of 9 orthologous groups present.

- SecA, Preprotein translocase subunit SecA (COG0653): AQULUS_RS00365 (WP_269472874.1, 1374 aa), AQULUS_RS08090 (WP_148339555.1, 906 aa)
- SecB, Preprotein translocase subunit SecB (COG1952): AQULUS_RS01925 (WP_148338108.1, 154 aa)
- SecE, Preprotein translocase subunit SecE (COG0690): AQULUS_RS02175 (WP_148340248.1, 126 aa)
- SecG, Protein translocase subunit SecG (COG1314): AQULUS_RS02480 (WP_148338292.1, 119 aa)
- SecY, Preprotein translocase subunit SecY (COG0201): AQULUS_RS02335 (WP_148338242.1, 442 aa)
- Srp, Signal recognition particle GTPase Srp/Ffh (COG0541): AQULUS_RS07820 (WP_148339508.1, 461 aa)
- FtsY, Signal recognition particle GTPase FtsY (COG0552): AQULUS_RS01695 (WP_148338016.1, 348 aa)
- YidC, Membrane protein insertase Oxa1/YidC/SpoIIIJ (COG0706): AQULUS_RS11095 (WP_148340207.1, 561 aa)
Not found in this genome: Oxa1 (COG1422)
